RNA processing > RNA modification > tRNA-derived fragment biogenesis > T2-type RNase (RNS)
Dioscorea dumetorum, MapMan bin assignment (PLAZA 5.0)

Identifier: 16.5.11.1
Parent bin: RNA processing > RNA modification > tRNA-derived fragment biogenesis

Genes assigned to this bin (6):
- DDU051G0021
- DDU049G0600
- DDU274G0257
- DDU049G0602
- DDU879G0352
- DDU344G0012
